EMBL GEMs Jannaschia donghaensis CECT 7802: Lysine metabolism
Organism: Jannaschia donghaensis CECT 7802
6 reactions and 5 genes.
The model file names no subsystems; reactions are grouped by the subsystem or pathway that their identifiers have in BiGG, VMH, KEGG or MetaCyc, so a group may be only a fragment of its pathway.

1. Lysine oxygenase, EC 1.13.12.2
   L-Lysine + O2 -> CO2 + H+ + H2O + 5-Aminopentanamide  (cytosol)

2. APENTAMAH, EC 3.5.1.30
   H2O + 5-Aminopentanamide -> 5-Aminopentanoate + Ammonia  (cytosol)

3. 5-aminopentanoate:2-oxoglutarate aminotransferase, EC 2.6.1.48
   2-Oxoglutarate + 5-Aminopentanoate <-> L-Glutamate + 5-Oxopentanoate  (cytosol)

4. Glutarate-semialdehyde:NAD+ oxidoreductase, EC 1.2.1.20
   H2O + NAD+ + 5-Oxopentanoate -> 2 H+ + NADH + Glutarate  (cytosol)
   Genes: WP_055081845.1 or WP_055081861.1 or WP_055082651.1

5. Glutaryl-CoA synthetase, EC 6.2.1.6
   ATP + CoA + Glutarate -> ADP + Phosphate + Glutaryl-CoA  (cytosol)
   Genes: WP_055083298.1

6. Glutaryl-CoA dehydrogenase (citosol), EC 1.3.99.7
   FAD + H+ + Glutaryl-CoA -> Crotonoyl-CoA + CO2 + FADH2  (cytosol)
   Genes: WP_055087077.1